Organism: Physcomitrium patens
Source: MapMan bin assignment (PLAZA 5.0)

Genes assigned to this bin (3):
- LOC112279039 (coatomer subunit alpha-1)
- LOC112283206 (coatomer subunit alpha-1)
- LOC112288608 (coatomer subunit alpha-1)

MapMan bin: Vesicle trafficking > Golgi-ER retrograde trafficking > Coat protein I (COPI) coatomer machinery > coat protein complex > subunit alpha
Identifier: 22.2.1.1.1
Parent bin: Vesicle trafficking > Golgi-ER retrograde trafficking > Coat protein I (COPI) coatomer machinery > coat protein complex
